NAD(+) biosynthesis in Fusarium vanettenii 77-13-4

Class: Cofactor biosynthesis. Proteins placed by automatic annotation (unreviewed entries).

Sub-pathway: nicotinate D-ribonucleotide from nicotinate
Step 1 of 1: nicotinate phosphoribosyltransferase (EC 6.3.4.21). Genes: NECHADRAFT_30915 (C7YIX9)
  5-phospho-alpha-D-ribose 1-diphosphate + nicotinate + ATP + H2O = nicotinate beta-D-ribonucleotide + ADP + phosphate + diphosphate [RHEA:36163]

Sub-pathway: quinolinate from L-kynurenine
Step 1 of 3: kynurenine 3-monooxygenase (EC 1.14.13.9). Genes: BNA4 (NECHADRAFT_98614, C7YWN5)
  L-kynurenine + NADPH + O2 + H(+) = 3-hydroxy-L-kynurenine + NADP(+) + H2O [RHEA:20545]
Step 2 of 3: kynureninase (EC 3.7.1.3). Genes: BNA5 (NECHADRAFT_104778, C7Z9I9), BNA5 (NECHADRAFT_49794, C7ZJ53)
  L-kynurenine + H2O = anthranilate + L-alanine + H(+) [RHEA:16813]
  3-hydroxy-L-kynurenine + H2O = 3-hydroxyanthranilate + L-alanine + H(+) [RHEA:25143]
Step 3 of 3: 3-hydroxyanthranilate 3,4-dioxygenase (EC 1.13.11.6). Genes: BNA1 (NECHADRAFT_100032, C7YQ36)
  3-hydroxyanthranilate + O2 = (2Z,4Z)-2-amino-3-carboxymuconate 6-semialdehyde [RHEA:17953]

Sub-pathway: nicotinate D-ribonucleotide from quinolinate
Step 1 of 1: nicotinate-nucleotide diphosphorylase (carboxylating) (EC 2.4.2.19). Genes: NECHADRAFT_91202 (C7Z4W7)
  nicotinate beta-D-ribonucleotide + CO2 + diphosphate = quinolinate + 5-phospho-alpha-D-ribose 1-diphosphate + 2 H(+) [RHEA:12733]

Sub-pathway: deamido-NAD(+) from nicotinate D-ribonucleotide
Step 1 of 1: nicotinate-nucleotide adenylyltransferase (EC 2.7.7.18); nicotinamide-nucleotide adenylyltransferase (EC 2.7.7.1). Genes: NECHADRAFT_58477 (C7Z554)
  nicotinate beta-D-ribonucleotide + ATP + H(+) = deamido-NAD(+) + diphosphate [RHEA:22860]
  beta-nicotinamide D-ribonucleotide + ATP + H(+) = diphosphate + NAD(+) [RHEA:21360]

Sub-pathway: NAD(+) from deamido-NAD(+) (L-Gln route)
Step 1 of 1: NAD(+) synthase (glutamine-hydrolyzing) (EC 6.3.5.1). Genes: NECHADRAFT_99513 (C7YLC3)
  deamido-NAD(+) + L-glutamine + ATP + H2O = L-glutamate + AMP + diphosphate + NAD(+) + H(+) [RHEA:24384]
